A KEGG organism pathway
Organism: Burkholderia thailandensis E254 (Prokaryotes > Bacteria > Betaproteobacteria > Burkholderia)
Projected from a reference pathway through KEGG orthologs, so not all of it need apply to this organism.

Reaction sequence 1
1) L-Tyrosine => (2S)-3-(4-Hydroxyphenyl)-2-isocyanopropanoate. L-Tyrosine + D-Ribulose 5-phosphate <=> (2S)-3-(4-Hydroxyphenyl)-2-isocyanopropanoate + Hydroxyacetone + Formaldehyde + Orthophosphate + H2O (R12150, EC 4.1.99.24). Catalysed by L-tyrosine isonitrile synthase: BTN_5019.
2) (2S)-3-(4-Hydroxyphenyl)-2-isocyanopropanoate => (2E)-3-(4-Hydroxyphenyl)-2-isocyanoprop-2-enoate. (2S)-3-(4-Hydroxyphenyl)-2-isocyanopropanoate + 2-Oxoglutarate + Oxygen <=> (2E)-3-(4-Hydroxyphenyl)-2-isocyanoprop-2-enoate + Succinate + CO2 + H2O (R12081, EC 1.14.20.9). Catalysed by L-tyrosine isonitrile desaturase/decarboxylase: pvcB (BTN_5020).
3) (2E)-3-(4-Hydroxyphenyl)-2-isocyanoprop-2-enoate <=> Paerucumarin (R12884). Catalysed by paerucumarin biosynthesis protein PvcC: BTN_5021.

This pathway is Biosynthesis of various other secondary metabolites - Burkholderia thailandensis E254.
KEGG pathway bthe00997
Class: Metabolism > Biosynthesis of other secondary metabolites
